MapMan bin: Carbohydrate metabolism > sucrose metabolism > biosynthesis > cytosolic phosphoglucose isomerase
Species: Aegilops tauschii
Database: MapMan bin assignment (PLAZA 5.0)
Identifier: 3.1.2.4
Parent bin: Carbohydrate metabolism > sucrose metabolism > biosynthesis

Genes assigned to this bin (1):
- AET1Gv20088000
